Vitamins and Cofactor Biosynthesis in Amycolatopsis balhimycina FH 1894 DSM 44591
Subsystem of EMBL GEMs Amycolatopsis balhimycina FH 1894 DSM 44591, a genome-scale metabolic model of Amycolatopsis balhimycina FH 1894 DSM 44591. It holds 7 reactions and 5 genes.
The model file names no subsystems; reactions are grouped by the subsystem or pathway that their identifiers have in BiGG, VMH, KEGG or MetaCyc, so a group may be only a fragment of its pathway.

reaction | equation | compartment | EC | gene rule | PMID
ACPS: Acyl Carrier Protein Synthase | CoA + H2O => 2 H+ + Pantetheine 4'-phosphate + Adenosine 3',5'-bisphosphate | cytosol | 3.6.1.- | WP_020642037.1 | -
HMPK2: Hydroxymethylpyrimidine kinase (CTP) | 4-Amino-5-hydroxymethyl-2-methylpyrimidine + CTP => 4-Amino-2-methyl-5-phosphomethylpyrimidine + CDP + H+ | cytosol | - | WP_020641747.1 | -
HMPK3: Hydroxymethylpyrimidine kinase (UTP) | 4-Amino-5-hydroxymethyl-2-methylpyrimidine + UTP => 4-Amino-2-methyl-5-phosphomethylpyrimidine + H+ + UDP | cytosol | - | WP_020641747.1 | -
HMPK4: Hydroxymethylpyrimidine kinase (GTP) | 4-Amino-5-hydroxymethyl-2-methylpyrimidine + GTP => 4-Amino-2-methyl-5-phosphomethylpyrimidine + GDP + H+ | cytosol | - | WP_020641747.1 | -
MECDPDH4: 2C-methyl-D-erythritol 2,4 cyclodiphosphate dehydratase | 2-C-methyl-D-erythritol 2,4-cyclodiphosphate + H+ + Ferredoxin (reduced form 4:2) => 1-hydroxy-2-methyl-2-(E)-butenyl 4-diphosphate + H2O + Ferredoxin (oxidized form 4:2) | cytosol | - | WP_020644534.1 | -
PPNCL: Phosphopantothenate-cysteine ligase | D-4'-Phosphopantothenate + CTP + L-Cysteine => N-((R)-4-Phosphopantothenoyl)-L-cysteine + CDP + H+ + Phosphate | cytosol | 6.3.2.5 | WP_084642166.1 | -
PPPGO4: Protoporphyrinogen oxidase (anaerobic, FAD) | 3 FAD + Protoporphyrinogen IX => 3 FADH2 + Protoporphyrin | cytosol | - | WP_020638688.1 | -

Genes: WP_020642037.1, WP_020641747.1, WP_020644534.1, WP_084642166.1, WP_020638688.1